EMBL GEMs Xanthomonas maliensis M97, a genome-scale metabolic model of Xanthomonas maliensis M97: subsystems with one or two reactions
The model file names no subsystems; reactions are grouped by the subsystem or pathway that their identifiers have in BiGG, VMH, KEGG or MetaCyc, so a group may be only a fragment of its pathway.

Benzoate degradation
1. 3-oxoadipyl-CoA thiolase (3OXCOAT), EC 2.3.1.174
   CoA + 3-Oxoadipyl-CoA → Acetyl-CoA + Succinyl-CoA  (cytosol)
   Genes: WP_022971377.1

Nucleotide Metabolism
1. Adenylate kinase (Inorganic triphosphate) (ADK2), EC 2.7.4.3
   AMP + Inorganic triphosphate ⇌ ADP + Diphosphate  (cytosol)
   Genes: WP_022972661.1
2. CMP deaminase (CMPDAi), EC 3.5.4.12
   CMP + H+ + H2O → Ammonium + UMP  (cytosol)
   Genes: WP_022972048.1

Nucleotides
1. Adenylate kinase (d form) (ADKd)
   DAMP + DATP ⇌ 2 DADP  (cytosol)
   Genes: WP_022972661.1
2. Sulfate adenylyltransferase (SADT), EC 2.7.7.4
   ATP + H+ + Sulfate → Adenosine 5'-phosphosulfate + Diphosphate  (cytosol)
   Genes: WP_022970892.1 and WP_081641314.1

Purine synthesis
1. Adenosine kinase (ADNK3)
   Adenosine + GTP → AMP + GDP + H+  (cytosol)
   Genes: WP_022972407.1
2. Adenosine kinase (ADNK4)
   Adenosine + DGTP → AMP + DGDP + H+  (cytosol)
   Genes: WP_022972407.1

Coenzymes and prosthetic groups
1. 4 amino 5 hydroxymethyl 2 methylpyrimidine synthetase (AHMMPS_1)
   5-amino-1-(5-phospho-D-ribosyl)imidazole + H2O → 4-Amino-5-hydroxymethyl-2-methylpyrimidine + Glycolaldehyde + 0.5 O2 + Phosphate  (cytosol)

IMP Biosynthesis
1. Phosphoribosylaminoimidazole carboxylase (AIRCr), EC 4.1.1.21
   5-amino-1-(5-phospho-D-ribosyl)imidazole + CO2 ⇌ 5-amino-1-(5-phospho-D-ribosyl)imidazole-4-carboxylate + H+  (cytosol)
   Genes: WP_022974241.1 and WP_022974242.1

TCA cycle
1. Pyruvate dehydrogenase (dihydrolipoamide dehydrogenase) reversible (PDHcr), EC 1.8.1.4
   NAD+ + Dihydrolipoamide → H+ + NADH + Lipoamide  (cytosol)
   Genes: WP_022973762.1
2. Oxoglutarate dehydrogenase (lipoamide) (AKGDa), EC 1.2.4.2
   2-Oxoglutarate + H+ + Lipoamide ⇌ CO2 + S Succinyldihydrolipoamide  (cytosol)
   Genes: WP_022973764.1

Redox Metabolism
1. Peroxidase (multiple substrates) (PRDX), EC 1.11.1.7
   Hydrogen peroxide + Methanol → Formaldehyde + 2 H2O  (cytosol)
   Genes: WP_022973333.1
2. Aldehyde dehydrogenase  formaldehyde  NAD (ALDD1), EC 1.2.1.46
   Formaldehyde + H2O + NAD+ → Formate + 2 H+ + NADH  (cytosol)
   Genes: WP_022971412.1 or WP_022972056.1 or WP_022974564.1

Glycine, serine and threonine metabolism
1. Betaine-aldehyde dehydrogenase (BETALDHx), EC 1.2.1.8
   Betaine aldehyde + H2O + NAD+ → Glycine betaine + 2 H+ + NADH  (cytosol)
   Genes: WP_022971625.1 or WP_022972056.1

Alternate Carbon and Nitrogen source, Amines and Polyamines Metabolism
1. Betaine-aldehyde dehydrogenase (BETALDHy), EC 1.2.1.8
   Betaine aldehyde + H2O + NADP+ → Glycine betaine + 2 H+ + NADPH  (cytosol)
   Genes: WP_022971625.1

Cellulose Metabolism
1. Cellobiose phosphorylase (CEPA), EC 2.4.1.20
   Phosphate + Cellobiose ⇌ D-Glucose 1-phosphate + D-Glucose  (cytosol)
   Genes: WP_022971221.1
2. Endoglucanase (beta-1,4 glc) (extracellular) (EGLUCe)
   124 H2O + Celluose (n=500 repeating units, beta-1,4 glc) → 125 Cellulose (n=4 repeating units)  (extracellular space)
   Genes: WP_022972911.1

Other Amino Acid Metabolism
1. Choline dehydrogenase (CHOLD), EC 1.1.1.1
   Choline + NAD+ → Betaine aldehyde + H+ + NADH  (cytosol)
   Genes: WP_022971626.1
2. D amino acid oxidase (DALAOX), EC 1.4.3.3
   D-Alanine + H2O + O2 → Hydrogen peroxide + Ammonium + Pyruvate  (cytosol)
   Genes: WP_022971721.1 or WP_022974448.1

Pyrimidine metabolism
1. DCMP deaminase (DCMPDA), EC 3.5.4.12
   DCMP + H+ + H2O ⇌ DUMP + Ammonium  (cytosol)
   Genes: WP_022972048.1
2. DCTP deaminase (DCTPD2), EC 3.5.4.13
   CTP + H+ + H2O → Ammonium + UTP  (cytosol)
   Genes: WP_022973926.1

Secondary transporters
1. 2-dehydro-3-deoxy-D-gluconate transport via proton symport, reversible (DDGLCNt2r)
   2-Dehydro-3-deoxy-D-gluconate [extracellular space] + H+ [extracellular space] ⇌ 2-Dehydro-3-deoxy-D-gluconate [cytosol] + H+ [cytosol]
   Genes: WP_031338902.1
2. D sorbitol transport in via proton symport (SBTt2)
   H+ [extracellular space] + D-Sorbitol [extracellular space] → H+ [cytosol] + D-Sorbitol [cytosol]
   Genes: WP_022971220.1

Fatty Acid Metabolism
1. Palmitoyl CoA desaturase  n C160CoA   n C161CoA (DESAT16), EC 1.14.19.1
   H+ + NADPH + O2 + Palmitoyl-CoA (n-C16:0CoA) → 2 H2O + Hexadecenoyl-CoA (n-C16:1CoA) + NADP+  (cytosol)
   Genes: WP_022971844.1
2. PLCD
   H2O + Phosphatidyl 1D myo inositol → 1,2-Diacyl-sn-glycerol (dihexadecanoyl, n-C16:0) + H+ + 1D-myo-Inositol 1-phosphate  (cytosol)
   Genes: WP_031340954.1

Purine metabolism
1. Deoxyguanosine kinase (DGNSK), EC 2.7.1.113, 2.7.1.145, 2.7.1.74
   ATP + Deoxyguanosine → ADP + DGMP + H+  (cytosol)

Riboflavin metabolism
1. GTP cyclohydrolase II (GTPCII)
   GTP + 3 H2O → Formate + 2 H+ + Diphosphate + 2 5 Diamino 6 hydroxy 4 5 phosphoribosylamino pyrimidine  (cytosol)
   Genes: WP_022971004.1 or WP_022972853.1
2. Diaminohydroxyphosphoribosylaminopyrimidine deaminase (DHPPDA)
   H+ + H2O + 2 5 Diamino 6 hydroxy 4 5 phosphoribosylamino pyrimidine → 5-Amino-6-(5'-phosphoribosylamino)uracil + Ammonium  (cytosol)
   Genes: WP_022971001.1

Methane metabolism
1. Formate dehydrogenase (FDH), EC 1.2.1.2
   Formate + NAD+ → CO2 + NADH  (cytosol)
   Genes: WP_022974718.1 and WP_031341065.1

Energy Metabolism
1. Quinon:iron(III) oxidoreductase (FERIRDe)
   2 Fe3+ [extracellular space] + Ubiquinol [cytosol] → 2 Fe2+ [extracellular space] + 2 H+ [extracellular space] + Ubiquinone [cytosol]

Glycolysis
1. GADktpp, EC 1.1.99.3
   FAD [cytosol] + D-Gluconate [periplasm] ⇌ FADH2 [cytosol] + 2-Dehydro-D-gluconate [periplasm]

Galactose metabolism
1. Beta-glucuronidase (tryptophanyl) (GLCAASE3)
   H2O + Tryptophanyl-beta-D-glucuronide → D-Glucuronate + H+ + L-Tryptophan  (cytosol)
   Genes: WP_022973351.1
2. Glucuronosyltransferase (tryptophanyl) (GLCURT)
   L-Tryptophan + UDP-D-glucuronate ⇌ UDP + Tryptophanyl-beta-D-glucuronide  (cytosol)

Putative Transporters
1. D-glucarate transport via proton symport, reversible (GLCRt2r)
   D-Glucarate [extracellular space] + H+ [extracellular space] ⇌ D-Glucarate [cytosol] + H+ [cytosol]

DGLU transport
1. D glutamate transport in via proton symport (GLU_Dt2)
   H+ [extracellular space] + D-Glutamate [extracellular space] → D-Glutamate [cytosol] + H+ [cytosol]

Glutathione metabolism
1. Glutathione peridoxase (GTHPi), EC 1.11.1.9
   2 Reduced glutathione + Hydrogen peroxide → Oxidized glutathione + 2 H2O  (cytosol)
   Genes: WP_022972805.1 or WP_022973500.1 or WP_022973781.1

Butanoate metabolism
1. HCO3 equilibration reaction (HCO3E), EC 4.2.1.1
   CO2 + H2O ⇌ H+ + Bicarbonate  (cytosol)
   Genes: WP_022971097.1 or WP_031338659.1 (can also be spontaneous)

Terpenoid backbone biosynthesis
1. Hydroxymethylglutaryl-CoA lyase (HMGL), EC 4.1.3.4
   Hydroxymethylglutaryl CoA → Acetoacetate + Acetyl-CoA  (cytosol)
   Genes: WP_022971542.1
2. 2C-methyl-D-erythritol 2,4 cyclodiphosphate dehydratase (MECDPDH_syn)
   2-C-methyl-D-erythritol 2,4-cyclodiphosphate + NADPH → 1-hydroxy-2-methyl-2-(E)-butenyl 4-diphosphate + H2O + NADP+  (cytosol)
   Genes: WP_022971920.1

Citrate cycle (TCA cycle)
1. Isocitrate dehydrogenase (NAD) (ICDHx), EC 1.1.1.41
   Isocitrate + NAD+ ⇌ 2-Oxoglutarate + CO2 + NADH  (cytosol)
   Genes: WP_022974516.1

Channel-type facilitator
1. Potassium transport out via proton antiport (Kt3r)
   Potassium [cytosol] + H+ [extracellular space] → H+ [cytosol] + Potassium [extracellular space]
   Genes: WP_022973601.1 or WP_022973602.1 or WP_022973604.1 or WP_022973606.1

Polyprenyl Metabolism
1. 2C-methyl-D-erythritol 2,4 cyclodiphosphate dehydratase (MECDPDH)
   2-C-methyl-D-erythritol 2,4-cyclodiphosphate + H+ → 1-hydroxy-2-methyl-2-(E)-butenyl 4-diphosphate + H2O  (cytosol)
   Genes: WP_022971920.1

Photosynthesis
1. Mehler reaction (MEHLER), EC 1.6.3.2
   H+ + NADPH + 0.5 O2 → H2O + NADP+  (cytosol)
   Genes: WP_022971866.1

1 2 Propanediol Catabolism
1. Methylmalonate-semialdehyde dehydrogenase (propanol) (MMSAD2), EC 1.2.1.87
   CoA + NAD+ + Propanal ⇌ H+ + NADH + Propanoyl-CoA  (cytosol)

Propanoate metabolism
1. (S)-Methylmalonate semialdehyde:NAD+ oxidoreductase (CoA-propanoylating) (MMTSAO), EC 1.2.1.27
   CoA + NAD+ + (S)-Methylmalonate semialdehyde → CO2 + NADH + Propanoyl-CoA  (cytosol)
   Genes: WP_022973358.1

Sugar Metabolism
1. MOTS
   Maltoheptaose → Maltooligosyltrehalose  (cytosol)
   Genes: WP_022970766.1
2. MOTH
   H2O + Maltooligosyltrehalose → Maltopentaose + Trehalose  (cytosol)

Membrane bioenergetics
1. NADH dehydrogenase  Menaquinone 7  no proton (NADH4)
   H+ + NADH + Menaquinone 7 → NAD+ + Menaquinol 7  (cytosol)
   Genes: WP_022970943.1
2. Nitrate reductase (NTR3B)
   2 H+ [cytosol] + Nitrate [cytosol] + Menaquinol 7 [cytosol] → H2O [cytosol] + Nitrite [cytosol] + 2 H+ [extracellular space] + Menaquinone 7 [cytosol]

Other
1. Ammomnium proton dissociation (NH3c)
   H+ + Ammonia ⇌ Ammonium  (cytosol)
   Genes: none (spontaneous)

Biomass and maintenance functions
1. Nucleoside-triphosphatase (ATP) (NTP1), EC 3.6.4.9
   ATP + H2O → ADP + H+ + Phosphate  (cytosol)
   Genes: WP_022971211.1 or WP_022972189.1 or WP_022972946.1 or WP_052172295.1
2. ATP maintenance requirement (ATPM), EC 3.6.1.15, 3.6.1.3, 3.6.1.5
   ATP + H2O → ADP + H+ + Phosphate  (cytosol)
   Genes: none (spontaneous)

Amino Acid Metabolism
1. Ornithine transacetylase (ORNTAC), EC 2.3.1.35
   N2-Acetyl-L-ornithine + L-Glutamate ⇌ N-Acetyl-L-glutamate + Ornithine  (cytosol)
   Genes: WP_022971288.1
2. Phosphoserine:homoserine phosphotransferase (STPT1)
   L-Homoserine + O-Phospho-L-serine → O-Phospho-L-homoserine + L-Serine  (cytosol)

Photorespiration/Glyoxylate Degredation
1. Oxalate decarboxylase (OXADC), EC 4.1.1.2
   H+ + Oxalate → CO2 + Formate  (cytosol)
   Genes: WP_022973731.1

Gluconeogenesis
1. Pyruvate dehydrogenase (lipoamide) (PDHa), EC 1.2.4.1
   H+ + Pyruvate + Lipoamide → CO2 + S-Acetyldihydrolipoamide  (cytosol)
   Genes: WP_022972645.1
2. Pyruvate dehydrogenase (dihydrolipoamide) reversible (PDHbr), EC 2.3.1.12
   CoA + S-Acetyldihydrolipoamide ⇌ Acetyl-CoA + Dihydrolipoamide  (cytosol)
   Genes: WP_022973585.1

Respiration
1. Polyphosphate kinase (PPK2r)
   ATP + Diphosphate → ADP + Inorganic triphosphate  (cytosol)
   Genes: WP_022971776.1 or WP_022974510.1
2. Polyphosphate kinase (PPKr)
   ATP + Phosphate → ADP + Diphosphate  (cytosol)
   Genes: WP_022971776.1

Vitamin B6 metabolism
1. Pyridoxine oxidase (PYDXNO), EC 1.4.3.5
   O2 + Pyridoxine → Hydrogen peroxide + Pyridoxal  (cytosol)
   Genes: WP_022973275.1 or WP_022974668.1

Alternate Carbon source
1. Raffinose hydrolase (RAFHpp), EC 3.2.1.26
   H2O + Raffinose → D-Fructose + Melibiose  (periplasm)

Pentose and glucuronate interconversions
1. RBK Dr (RBK_Dr), EC 2.7.1.16, 2.7.1.47
   ATP + D-Ribulose → ADP + H+ + D-Ribulose 5-phosphate  (cytosol)
   Genes: WP_022972883.1

Fructose and mannose metabolism
1. D sorbitol dehydrogenase  D fructose producing (SBTD_D2), EC 1.1.1.15
   NAD+ + D-Sorbitol → D-Fructose + H+ + NADH  (cytosol)

Oxidoreduction of electron transfer metabolites
1. Succinyl-coA reductase (NADPH) (SSCOARy), EC 1.2.1.76
   H+ + NADPH + Succinyl-CoA ⇌ CoA + NADP+ + Succinic semialdehyde  (cytosol)
   Genes: WP_031339850.1

FUM transport
1. Succinate:fumarate antiporter (SUCFUMt)
   Succinate [cytosol] + Fumarate [extracellular space] ⇌ Fumarate [cytosol] + Succinate [extracellular space]

Phosphate and sulfur
1. Sulfite reductase  NADPH2 (SULR_1), EC 1.8.1.2
   4 H+ + 3 NADPH + Sulfite → 3 H2O + Hydrogen sulfide + 3 NADP+  (cytosol)
   Genes: WP_022970890.1

Lipopolysaccharide biosynthesis
1. DTDP-4-dehydrorhamnose reductase (TDPDRRr), EC 1.1.1.133
   DTDP-L-rhamnose + NADP+ ⇌ DTDP-4-dehydro-6-deoxy-L-mannose + H+ + NADPH  (cytosol)

Cofactor and Prosthetic Group Metabolism
1. Hydrogen peroxide reductase (thioredoxin) (THIORDXi), EC 1.11.1.16
   Hydrogen peroxide + Reduced thioredoxin → 2 H2O + Oxidized thioredoxin  (cytosol)
   Genes: WP_022972805.1 or (WP_022971865.1 and WP_022972032.1) or (WP_022972924.1 and WP_022973310.1) or (WP_022972924.1 and WP_022973971.1) or (WP_022972924.1 and WP_052172222.1)

Tryptophan metabolism
1. Tryptophan transaminase (TRPTA), EC 2.6.1.27
   2-Oxoglutarate + L-Tryptophan ⇌ L-Glutamate + Indolepyruvate  (cytosol)
   Genes: WP_022972214.1 or WP_022973006.1

Aminosugar metabolism
1. UDP-N-acetyl-D-glucosamine 2-epimerase (Hydrolysis) (UAG2EMA), EC 5.1.3.7
   H2O + UDP-N-acetyl-D-glucosamine → N-Acetyl-D-mannosamine + H+ + UDP  (cytosol)
   Genes: WP_022972380.1